MapMan bin: Cytoskeleton organisation > actin and tubulin folding > Prefoldin co-chaperone complex > component PFD3
Species: Micromonas commoda
Database: MapMan bin assignment (PLAZA 5.0)
Identifier: 20.3.2.3
Parent bin: Cytoskeleton organisation > actin and tubulin folding > Prefoldin co-chaperone complex

Genes assigned to this bin (1):
- MCO08G322
